One subsystem of EMBL GEMs Chloroflexus aggregans DSM 9485, a genome-scale metabolic model of Chloroflexus aggregans DSM 9485: 30 reactions and 18 genes.
The model file names no subsystems; reactions are grouped by the subsystem or pathway that their identifiers have in BiGG, VMH, KEGG or MetaCyc, so a group may be only a fragment of its pathway.

reaction | equation | compartment | EC | gene rule | PMID
Calcium / sodium antiporter (1:1) | Calcium [cytosol] + Sodium [periplasm] <=> Sodium [cytosol] + Calcium [periplasm] | several | - | WP_015940362.1 or WP_015941636.1 | -
Chloride transport out via proton antiport (2:1) (periplasm) | H+ [cytosol] + 2 Chloride [periplasm] => 2 Chloride [cytosol] + H+ [periplasm] | several | - | WP_015942210.1 | -
FMNH2-dependent monooxygenase (methanesulfonate) | Reduced FMN + Methanesulfonate + O2 => Formaldehyde + FMN + H+ + H2O + Sulfite | cytosol | 1.14.14.5 | WP_012615999.1 | -
Mercury (Hg+2) ABC transporter (periplasm) | ATP [cytosol] + H2O [cytosol] + Hg2+ [cytosol] => ADP [cytosol] + H+ [cytosol] + Phosphate [cytosol] + Hg2+ [periplasm] | several | - | WP_041470611.1 | -
Mercury (Hg+2) transport out via proton antiport (periplasm) | Hg2+ [cytosol] + H+ [periplasm] => H+ [cytosol] + Hg2+ [periplasm] | several | - | WP_012615539.1 | -
Manganese (Mn+2) transport out via proton antiport (periplasm) | Mn2+ [cytosol] + H+ [periplasm] => H+ [cytosol] + Mn2+ [periplasm] | several | - | WP_012615539.1 | -
Sodium transport out via proton antiport (cytoplasm to periplasm) | Sodium [cytosol] + H+ [periplasm] => H+ [cytosol] + Sodium [periplasm] | several | - | WP_015940683.1 or WP_015942143.1 | -
Ammonia reversible transport (periplasm) | Ammonium [periplasm] <=> Ammonium [cytosol] | several | - | none (spontaneous) | -
Nitrate transport in via nitrite antiport (periplasm) | Nitrite [cytosol] + Nitrate [periplasm] => Nitrate [cytosol] + Nitrite [periplasm] | several | - | - | -
Phosphate reversible transport via symport (periplasm) | H+ [periplasm] + Phosphate [periplasm] <=> H+ [cytosol] + Phosphate [cytosol] | several | - | - | -
Sulfate transport in via proton symport (periplasm to cytoplasm) | H+ [periplasm] + Sulfate [periplasm] => H+ [cytosol] + Sulfate [cytosol] | several | - | WP_012616033.1 | -
Cadmium (Cd+2) ABC transporter (periplasm) | ATP [cytosol] + Cadmium [cytosol] + H2O [cytosol] => ADP [cytosol] + H+ [cytosol] + Phosphate [cytosol] + Cadmium [periplasm] | several | 3.6.3.46 | WP_041470611.1 | -
Cadmium (+2) transport in via permease (no H+) | Cadmium [periplasm] => Cadmium [cytosol] | several | - | - | -
Cadmium (Cd+2) transport out via proton antiport (periplasm) | Cadmium [cytosol] + H+ [periplasm] => H+ [cytosol] + Cadmium [periplasm] | several | - | WP_012615539.1 | -
Cobalt (Co+2) ABC transporter (periplasm) | ATP [cytosol] + Co2+ [cytosol] + H2O [cytosol] => ADP [cytosol] + H+ [cytosol] + Phosphate [cytosol] + Co2+ [periplasm] | several | - | WP_012616179.1 or WP_041470611.1 | -
Cobalt transport in via permease (no H+) | Co2+ [periplasm] => Co2+ [cytosol] | several | - | - | -
Cobalt (Co+2) transport out via proton antiport (periplasm) | Co2+ [cytosol] + H+ [periplasm] => H+ [cytosol] + Co2+ [periplasm] | several | - | WP_012615539.1 | -
Copper (Cu+2) ABC transporter (periplasm) | ATP [cytosol] + Cu2+ [cytosol] + H2O [cytosol] => ADP [cytosol] + H+ [cytosol] + Phosphate [cytosol] + Cu2+ [periplasm] | several | 3.6.3.4 | WP_041470611.1 | -
Copper transport in via permease (no H+) | Cu2+ [periplasm] => Cu2+ [cytosol] | several | - | - | -
Iron (II) transport via ABC system (periplasm) | ATP [cytosol] + H2O [cytosol] + Fe2+ [periplasm] => ADP [cytosol] + Fe2+ [cytosol] + H+ [cytosol] + Phosphate [cytosol] | several | - | WP_012615732.1 or WP_041471109.1 | -
Iron (Fe+2) transport out via proton antiport (periplasm) | Fe2+ [cytosol] + H+ [periplasm] => H+ [cytosol] + Fe2+ [periplasm] | several | - | WP_012615539.1 | -
Iron (II) transport in via proton symport (periplasm) | Fe2+ [periplasm] + H+ [periplasm] => Fe2+ [cytosol] + H+ [cytosol] | several | - | WP_012616428.1 | -
Potassium transport in via proton symport (periplasm) | H+ [periplasm] + Potassium [periplasm] => H+ [cytosol] + Potassium [cytosol] | several | - | WP_015941489.1 or (WP_015941224.1 and WP_015942241.1 and WP_015942242.1) | -
Potassium transport out via proton antiport (periplasm) | Potassium [cytosol] + H+ [periplasm] => H+ [cytosol] + Potassium [periplasm] | several | - | WP_012615571.1 or WP_015940683.1 or WP_015941489.1 | -
Nickle (Ni+2) ABC transporter (periplasm) | ATP [cytosol] + H2O [cytosol] + Nickel [cytosol] => ADP [cytosol] + H+ [cytosol] + Phosphate [cytosol] + Nickel [periplasm] | several | 3.6.3.24 | WP_041470611.1 | -
Nickel (+2) transport in via permease (no H+) | Nickel [periplasm] => Nickel [cytosol] | several | - | - | -
Nickle (Ni+2) transport out via proton antiport (periplasm) | Nickel [cytosol] + H+ [periplasm] => H+ [cytosol] + Nickel [periplasm] | several | - | WP_012615539.1 | -
Zinc (Zn+2) ABC transporter, efflux (periplasm) | ATP [cytosol] + H2O [cytosol] + Zinc [cytosol] => ADP [cytosol] + H+ [cytosol] + Phosphate [cytosol] + Zinc [periplasm] | several | 3.6.3.5 | WP_041470611.1 | -
Zinc transport in via permease (no H+) | Zinc [periplasm] => Zinc [cytosol] | several | - | - | -
Zinc (Zn+2) transport out via proton antiport (periplasm) | Zinc [cytosol] + H+ [periplasm] => H+ [cytosol] + Zinc [periplasm] | several | - | WP_012615539.1 | -

Genes: WP_015940362.1, WP_015941636.1, WP_041470611.1, WP_012615539.1, WP_015942210.1, WP_012616179.1, WP_012615999.1, WP_012615732.1, WP_041471109.1, WP_012616428.1, WP_015941489.1, WP_015941224.1, WP_015942241.1, WP_015942242.1, WP_012615571.1, WP_015940683.1, WP_015942143.1, WP_012616033.1

Subsystem: Inorganic Ion Transport and Metabolism